D-ribose degradation in Gemmobacter megaterium

Class: Carbohydrate metabolism. Proteins placed by automatic annotation (unreviewed entries).

Sub-pathway: D-ribose 5-phosphate from beta-D-ribopyranose
Step 2 of 2: ribokinase (EC 2.7.1.15). Genes: rbsK (SAMN05421774_102408, A0A1N7M4U4)
  D-ribose + ATP = D-ribose 5-phosphate + ADP + H(+) [RHEA:13697]
